Amino acid metabolism > biosynthesis > aspartate family > asparagine > glutamine-dependent asparagine synthetase
Sorghum bicolor, MapMan bin assignment (PLAZA 5.0)

Identifier: 4.1.2.1.1
Parent bin: Amino acid metabolism > biosynthesis > aspartate family > asparagine

Genes assigned to this bin (3):
- LOC110430248 (asparagine synthetase [glutamine-hydrolyzing] 1)
- Sobic.005G003200
- LOC8065772 (asparagine synthetase [glutamine-hydrolyzing] 2)
